Pentose phosphate pathway in Thermococcus onnurineus NA1
Subsystem of KBase model GCF_000018365.1, a genome-scale metabolic model of Thermococcus onnurineus NA1. It holds 7 reactions and 9 genes.
The model file names no subsystems; reactions are grouped by the subsystem or pathway that their identifiers have in BiGG, VMH, KEGG or MetaCyc, so a group may be only a fragment of its pathway.

1. ATP:D-ribose 5-phosphotransferase, EC 2.7.1.15
   ATP + D-Ribose <-> ADP + H+ + ribose-5-phosphate  (cytosol)
   Genes: TON_RS07585 and TON_RS06275 and TON_RS08605
   KEGG R01051

2. D-ribose-5-phosphate aldose-ketose-isomerase, EC 5.3.1.6
   ribose-5-phosphate <-> D-Ribulose5-phosphate  (cytosol)
   Genes: rpiA [TON_RS00880]
   KEGG R01056

3. D-arabino-hex-3-ulose-6-phosphate formaldehyde-lyase (D-ribulose-5-phosphate-forming), EC 4.1.2.43
   Formaldehyde + D-Ribulose5-phosphate <-> D-arabino-6-Phospho-hex-3-ulose  (cytosol)
   Genes: hxlAB [TON_RS01750]
   KEGG R05338

4. ATP:D-ribose-5-phosphate diphosphotransferase, EC 2.7.6.1
   ATP + ribose-5-phosphate <-> AMP + H+ + PRPP  (cytosol)
   Genes: TON_RS07150
   KEGG R01049

5. Sedoheptulose-7-phosphate:D-glyceraldehyde-3-phosphate glycolaldehyde transferase, EC 2.2.1.1
   Glyceraldehyde3-phosphate + Sedoheptulose7-phosphate <-> ribose-5-phosphate + D-Xylulose5-phosphate  (cytosol)
   Genes: TON_RS05755 or TON_RS05750
   KEGG R01641

6. 2-deoxy-D-ribose-5-phosphate acetaldehyde-lyase (D-glyceraldehyde-3-phosphate-forming), EC 4.1.2.4
   deoxyribose-5-phosphate <-> Acetaldehyde + Glyceraldehyde3-phosphate  (cytosol)
   Genes: deoC [TON_RS08210]
   KEGG R01066

7. Deoxyribokinase, EC 2.7.1.15
   ADP + H+ + deoxyribose-5-phosphate <-> ATP + Thyminose  (cytosol)
   Genes: TON_RS06275 and TON_RS07585 and TON_RS08605
   KEGG R02750